MapMan bin: Protein modification > lipidation > Glycophosphatidylinositol (GPI)-anchor addition > GPI pre-assembly
Species: Ostreococcus lucimarinus
Database: MapMan bin assignment (Mercator4 X4, Ensembl Plants 39)
Identifier: 18.7.4.1
Parent bin: Protein modification > lipidation > Glycophosphatidylinositol (GPI)-anchor addition
Child terms with annotated genes: Protein modification > lipidation > Glycophosphatidylinositol (GPI)-anchor addition > GPI pre-assembly > GPI N-acetylglucosamine transferase complex (4); Protein modification > lipidation > Glycophosphatidylinositol (GPI)-anchor addition > GPI pre-assembly > PIG-L N-acetylglucosaminyl-phosphatidylinositol de-N-acetylase (1); Protein modification > lipidation > Glycophosphatidylinositol (GPI)-anchor addition > GPI pre-assembly > mannosyltransferase-I complex (1); Protein modification > lipidation > Glycophosphatidylinositol (GPI)-anchor addition > GPI pre-assembly > PIG-V mannosyltransferase-II (1); Protein modification > lipidation > Glycophosphatidylinositol (GPI)-anchor addition > GPI pre-assembly > PIG-B mannosyltransferase-III (1); Protein modification > lipidation > Glycophosphatidylinositol (GPI)-anchor addition > GPI pre-assembly > PIG-N phosphoethanolamine transferase-I (1); Protein modification > lipidation > Glycophosphatidylinositol (GPI)-anchor addition > GPI pre-assembly > PIG-O phosphodiesterase (1)

Protein modification > lipidation > Glycophosphatidylinositol (GPI)-anchor addition > GPI pre-assembly > GPI N-acetylglucosamine transferase complex (4):
OSTLU_93396 OSTLU_28234 OSTLU_49124 OSTLU_93333

Protein modification > lipidation > Glycophosphatidylinositol (GPI)-anchor addition > GPI pre-assembly > PIG-L N-acetylglucosaminyl-phosphatidylinositol de-N-acetylase (1):
OSTLU_34729

Protein modification > lipidation > Glycophosphatidylinositol (GPI)-anchor addition > GPI pre-assembly > mannosyltransferase-I complex (1):
OSTLU_40166

Protein modification > lipidation > Glycophosphatidylinositol (GPI)-anchor addition > GPI pre-assembly > PIG-V mannosyltransferase-II (1):
OSTLU_92291

Protein modification > lipidation > Glycophosphatidylinositol (GPI)-anchor addition > GPI pre-assembly > PIG-B mannosyltransferase-III (1):
- OSTLU_87441 (hypothetical protein)

Protein modification > lipidation > Glycophosphatidylinositol (GPI)-anchor addition > GPI pre-assembly > PIG-N phosphoethanolamine transferase-I (1):
OSTLU_37402

Protein modification > lipidation > Glycophosphatidylinositol (GPI)-anchor addition > GPI pre-assembly > PIG-O phosphodiesterase (1):
OSTLU_51391
